Hexose metabolism in Spirosoma agri

Class: Carbohydrate metabolism. Proteins placed by automatic annotation (unreviewed entries).

Member: aldose 1-epimerase (EC 5.1.3.3). Genes: GK091_04705 (A0A6M0IEH4), GK091_18090 (A0A6M0IPG1)
  alpha-D-glucose = beta-D-glucose [RHEA:10264]
